Solute transport > channels > CorA family > metal cation transporter (CorA)
Lupinus albus, MapMan bin assignment (PLAZA 5.0)

Identifier: 24.3.3.2
Parent bin: Solute transport > channels > CorA family

Genes assigned to this bin (5):
- Lalb_Chr18g0060331
- Lalb_Chr18g0060321
- Lalb_Chr15g0090281
- Lalb_Chr10g0106641
- Lalb_Chr18g0057721
